S-adenosyl-L-methionine biosynthesis in Erysipelothrix inopinata

Class: Amino-acid biosynthesis. Proteins placed by automatic annotation (unreviewed entries).

Other members. Genes: metK (H9L01_07510, A0A7G9RX86)
